EMBL GEMs Ideonella sakaiensis 201 F6: NAD Metabolism
Organism: Ideonella sakaiensis 201 F6
5 reactions and 4 genes.
The model file names no subsystems; reactions are grouped by the subsystem or pathway that their identifiers have in BiGG, VMH, KEGG or MetaCyc, so a group may be only a fragment of its pathway.

1. Nicotinate-mononucleotide adenylyltransferase (NADS2), EC 6.3.5.1
   ATP + Deamino-NAD+ + L-Glutamine + H2O => AMP + L-Glutamate + H+ + NAD+ + Diphosphate  (cytosol)
   Genes: WP_054022348.1

2. Nicotinamide ribonucleotide phosphohydrolase (NMNHYD), EC 3.1.3.5
   H2O + NMN => Phosphate + N Ribosylnicotinamide C11H15N2O5  (cytosol)
   Genes: WP_054018684.1 or WP_054022573.1

3. Purine nucleoside phosphorylase (PNP), EC 2.4.2.1
   Phosphate + N Ribosylnicotinamide C11H15N2O5 <=> H+ + Nicotinamide + Alpha-D-Ribose 1-phosphate  (cytosol)
   Genes: WP_082368650.1

4. Nicotinate D-ribonucleotide synthase (ATP) (NICRNS), EC 2.7.1.173
   ATP + Nicotinate D-ribonucleoside => ADP + H+ + Nicotinate D-ribonucleotide  (cytosol)
   Genes: WP_054018684.1 or WP_054022573.1

5. 5'-nucleotidase (NT5C), EC 3.1.3.5
   H2O + Nicotinate D-ribonucleotide => Phosphate + Nicotinate D-ribonucleoside  (cytosol)
   Genes: WP_054022573.1